Organism: Trochodendron aralioides
Source: MapMan bin assignment (PLAZA 5.0)

Genes assigned to this bin (2):
- TAR628G0874
- TAR376G0723

MapMan bin: Protein translocation > endoplasmic reticulum > GET post-translational insertion system > component GET1
Identifier: 23.3.2.2
Parent bin: Protein translocation > endoplasmic reticulum > GET post-translational insertion system
